S-methyl-L-methionine cycle

Organism: Brassica rapa FPsc
Source: Brapa_FPscCyc table of 20180702 (computationally predicted pathway/genome database)

Identifier: PWY-5441
Synonyms: SMM cycle
Pathway class: L-methionine Salvage
Evidence in the reference record: experimental
References: PMID 12692340, 10747987

Summary (from the reference record of this pathway):
S-methylmethionine (SMM) is synthesized from methionine by methionine S-methyltransferase (MMT), a unique enzyme to plants. SMM has been hypothesized to be an essential methyl donor or transport form of sulfur. These remain to be tested. The SMM cycle has been hypothesized to rectify overshoots in the conversion of free methionine required for protein biosynthesis to adenosylmethionine in the SAM cycle (S-adenosyl-L-methionine cycle II) by providing a way to convert the methionine moiety locked up in adenosylmethionine back to free methionine. Alternatively, the SMM cycle has been hypothesized to regulate the cellular adenosylmethionine level hence the methylation ratio. Characterization of an Arabidopsis MMT knock-out mutant, which has a significant higher level of adenosylmethionine content and unaltered free methionine pool, indicates the SMM cycle contributes to regulation of cellular methylation ratio rather than preventing depletion of free methionine. SMM cycle operates through out the plant, and consumes one-half of the adenosylmethionine produced in the Arabidopsis leaves.

Reactions in order:
1. S-adenosyl-L-methionine + L-methionine => S-adenosyl-L-homocysteine + S-methyl-L-methionine (EC 2.1.1.12; METHIONINE-S-METHYLTRANSFERASE-RXN)
   enzyme: methionine S-methyltransferase, encoded by Brara.B01602
   follows step 2
2. L-homocysteine + S-methyl-L-methionine => 2 L-methionine + H+ (EC 2.1.1.10; MMUM-RXN)
   enzyme: homocysteine S-methyltransferase, encoded by Brara.D00015, Brara.E01993, Brara.F03307, Brara.I04378

Genes (5): Brara.B01602, Brara.D00015, Brara.E01993, Brara.F03307, Brara.I04378
